Phosphorylation of Emi1

Organism: Xenopus tropicalis
Source: Reactome R-XTR-176417

Inferred computationally, by protein orthology, from the curated human pathway; names of forms and residue numbers follow that pathway's proteins.

Part of: Regulation of APC/C activators between G1/S and early anaphase

Steps (the source gives no order):

(1) Phosphorylation of the Emi1 DSGxxS degron by Cyclin B:Cdc2
Equation: ATP + Emi1:Cdc20/Cdh1 complex → ADP + Phospho-Emi1(Ser 182):Cdc20/Cdh1 complexes
Compartment: nucleoplasm
Enzyme or catalyst: CCNB1:p-T161-CDK1, cyclin-dependent protein serine/threonine kinase activity (EC 2.7.11.22)
Where:
  Emi1:Cdc20/Cdh1 complex = complex of FBXO5, Cdc20/Cdh1
  Cdc20/Cdh1 = any of CDC20, FZR1, p-FZR1
  p-FZR1: with phosphorylated residue
  Phospho-Emi1(Ser 182):Cdc20/Cdh1 complexes = complex of phospho-fbxo5 {O-phospho-L-serine at 182}, Cdc20/Cdh1
  CCNB1:p-T161-CDK1 = complex of p-T161-CDK1 (cdk1), ccnb1.2
  p-T161-CDK1 (cdk1): with O-phospho-L-threonine at 161
Evidence (PubMed): 12791267
Follows, from another pathway: Dephosphorylation of nuclear Cyclin B1:phospho-Cdc2 (Thr 14, Tyr15) complexes by Cdc25 phosphatases (in Cyclin A/B1/B2 associated events during G2/M transition); Association of Emi1 with Cdh1 (in Regulation of APC/C activators between G1/S and early anaphase); Association of Emi1 with Cdc20 (in Regulation of APC/C activators between G1/S and early anaphase)

(2) Phosphorylation of the Emi1 DSGxxS degron by Plk1
Equation: 2 ATP + Emi1:Cdc20/Cdh1 complex → 2 ADP + phospho-Emi1(Ser 145, Ser 149):Cdc20/Cdh1 complexes
Compartment: nucleoplasm
Enzyme or catalyst: p-T210-PLK1 (plk1), protein serine/threonine kinase activity (EC 2.7.11.-)
Where:
  phospho-Emi1(Ser 145, Ser 149):Cdc20/Cdh1 complexes = complex of phospho-fbxo5 {O-phospho-L-serine at 145, O-phospho-L-serine at 149}, Cdc20/Cdh1
  p-T210-PLK1 (plk1): with O-phospho-L-threonine at 210
Evidence (PubMed): 15469984
Follows, from another pathway: Association of Emi1 with Cdh1 (in Regulation of APC/C activators between G1/S and early anaphase); Association of Emi1 with Cdc20 (in Regulation of APC/C activators between G1/S and early anaphase)

Participating genes (6): ccnb1.2, cdc20, cdk1, fbxo5, fzr1, plk1